Glycine biosynthesis in Pseudothermotoga hypogea DSM 11164 = NBRC 106472

Class: Amino-acid biosynthesis. Proteins placed by automatic annotation (unreviewed entries).

Sub-pathway: glycine from L-serine
Step 1 of 1: glycine hydroxymethyltransferase (EC 2.1.2.1). Genes: glyA (AJ81_10505, A0A0X1KT92)
  (6R)-5,10-methylene-5,6,7,8-tetrahydrofolate + glycine + H2O = (6S)-5,6,7,8-tetrahydrofolate + L-serine [RHEA:15481]
